Organism: Homo sapiens

Predicted complexes listed under this subunit:
- [this subunit], KCTD20, BTBD10 [hu.MAP]
- [this subunit], ADAR, KCTD20, USP38, BTBD10 [hu.MAP2]

Subunit: BUB3